Inorganic Ion Transport and Metabolism in Patulibacter minatonensis DSM 18081
Subsystem of EMBL GEMs Patulibacter minatonensis DSM 18081, a genome-scale metabolic model of Patulibacter minatonensis DSM 18081. It holds 34 reactions and 17 genes.
The model file names no subsystems; reactions are grouped by the subsystem or pathway that their identifiers have in BiGG, VMH, KEGG or MetaCyc, so a group may be only a fragment of its pathway.

reaction | equation | compartment | EC | gene rule | PMID
Chloride transport out via proton antiport (2:1) (periplasm) | H+ [cytosol] + 2 Chloride [periplasm] → 2 Chloride [cytosol] + H+ [periplasm] | several | - | - | -
Cobalt (Co+2) ABC transporter (periplasm) | ATP [cytosol] + Co2+ [cytosol] + H2O [cytosol] → ADP [cytosol] + H+ [cytosol] + Phosphate [cytosol] + Co2+ [periplasm] | several | - | WP_051470982.1 | -
Cobalt (Co+2) transport out via proton antiport (periplasm) | Co2+ [cytosol] + H+ [periplasm] → H+ [cytosol] + Co2+ [periplasm] | several | - | WP_026909806.1 or WP_026910618.1 | -
Copper (Cu+2) ABC transporter (periplasm) | ATP [cytosol] + Cu2+ [cytosol] + H2O [cytosol] → ADP [cytosol] + H+ [cytosol] + Phosphate [cytosol] + Cu2+ [periplasm] | several | 3.6.3.4 | WP_051470982.1 | -
Glycosyl transferase | Enterochelin + UDPglucose → H+ + UDP + Enterobactin monoglycosylated | cytosol | - | - | -
Glycosyl transferase | UDPglucose + Enterobactin monoglycosylated → H+ + UDP + Salmochelin-S4 | cytosol | - | - | -
FMNH2-dependent monooxygenase | Reduced FMN + Isethionic acid + O2 → FMN + Glycolaldehyde + H+ + H2O + Sulfite | cytosol | 1.14.14.5 | WP_026910013.1 | -
FMNH2-dependent monooxygenase (methanesulfonate) | Reduced FMN + Methanesulfonate + O2 → Formaldehyde + FMN + H+ + H2O + Sulfite | cytosol | 1.14.14.5 | WP_026910013.1 | -
FMNH2-dependent monooxygenase (ethanesulfonate) | Ethanesulfonate + Reduced FMN + O2 → Acetaldehyde + FMN + H+ + H2O + Sulfite | cytosol | - | WP_026910013.1 | -
FMNH2-dependent monooxygenase (butanesulfonate) | Butanesulfonate + Reduced FMN + O2 → Butanal + FMN + H+ + H2O + Sulfite | cytosol | 1.14.14.5 | WP_026910013.1 | -
FMNH2-dependent monooxygenase (sulfoacetate) | Reduced FMN + O2 + Sulfoacetate → FMN + Glyoxylate + H+ + H2O + Sulfite | cytosol | - | WP_026910013.1 | -
Enterochelin transport (secretion periplasm) | Enterochelin [periplasm] + H+ [periplasm] → H+ [cytosol] + Enterochelin [extracellular space] | several | - | - | -
Mercury (Hg+2) ABC transporter (periplasm) | ATP [cytosol] + H2O [cytosol] + Hg2+ [cytosol] → ADP [cytosol] + H+ [cytosol] + Phosphate [cytosol] + Hg2+ [periplasm] | several | - | WP_051470982.1 | -
Mercury (Hg+2) transport out via proton antiport (periplasm) | Hg2+ [cytosol] + H+ [periplasm] → H+ [cytosol] + Hg2+ [periplasm] | several | - | WP_026910618.1 | -
Manganese (Mn+2) transport out via proton antiport (periplasm) | Mn2+ [cytosol] + H+ [periplasm] → H+ [cytosol] + Mn2+ [periplasm] | several | - | WP_026909806.1 or WP_026910618.1 | -
Sodium proton antiporter (H:NA is 2) (periplasm) | Sodium [cytosol] + 2 H+ [periplasm] → 2 H+ [cytosol] + Sodium [periplasm] | several | - | WP_036727273.1 or WP_051470938.1 | -
Sodium transport out via proton antiport (cytoplasm to periplasm) | Sodium [cytosol] + H+ [periplasm] → H+ [cytosol] + Sodium [periplasm] | several | - | WP_026911451.1 or WP_084270281.1 | -
Ammonia reversible transport (periplasm) | Ammonium [periplasm] ⇌ Ammonium [cytosol] | several | - | none (spontaneous) | -
Nitrate transport in via nitrite antiport (periplasm) | Nitrite [cytosol] + Nitrate [periplasm] → Nitrate [cytosol] + Nitrite [periplasm] | several | - | WP_036727515.1 | -
O2 transport via diffusion (periplasm) | O2 [periplasm] ⇌ O2 [cytosol] | several | - | none (spontaneous) | -
Salmochelin S4 transport secretion periplasm | H+ [periplasm] + Salmochelin-S4 [periplasm] → H+ [cytosol] + Salmochelin-S4 [extracellular space] | several | - | - | -
Sulfate transport in via proton symport (periplasm to cytoplasm) | H+ [periplasm] + Sulfate [periplasm] → H+ [cytosol] + Sulfate [cytosol] | several | - | - | -
Zinc (Zn+2) ABC transporter, efflux (periplasm) | ATP [cytosol] + H2O [cytosol] + Zinc [cytosol] → ADP [cytosol] + H+ [cytosol] + Phosphate [cytosol] + Zinc [periplasm] | several | 3.6.3.5 | WP_051470982.1 | -
Zinc (Zn+2) transport out via proton antiport (periplasm) | Zinc [cytosol] + H+ [periplasm] → H+ [cytosol] + Zinc [periplasm] | several | - | WP_026909806.1 or WP_026910618.1 | -
Cadmium (Cd+2) ABC transporter (periplasm) | ATP [cytosol] + Cadmium [cytosol] + H2O [cytosol] → ADP [cytosol] + H+ [cytosol] + Phosphate [cytosol] + Cadmium [periplasm] | several | 3.6.3.46 | WP_051470982.1 | -
Cadmium (+2) transport in via permease (no H+) | Cadmium [periplasm] → Cadmium [cytosol] | several | - | - | -
Cadmium (Cd+2) transport out via proton antiport (periplasm) | Cadmium [cytosol] + H+ [periplasm] → H+ [cytosol] + Cadmium [periplasm] | several | - | WP_026909806.1 or WP_026910618.1 | -
Iron (II) transport via ABC system (periplasm) | ATP [cytosol] + H2O [cytosol] + Fe2+ [periplasm] → ADP [cytosol] + Fe2+ [cytosol] + H+ [cytosol] + Phosphate [cytosol] | several | - | WP_026910110.1 or WP_026912744.1 | -
Iron (Fe+2) transport out via proton antiport (periplasm) | Fe2+ [cytosol] + H+ [periplasm] → H+ [cytosol] + Fe2+ [periplasm] | several | - | WP_026910618.1 | -
Potassium transport in via proton symport (periplasm) | H+ [periplasm] + Potassium [periplasm] → H+ [cytosol] + Potassium [cytosol] | several | - | WP_026909380.1 or WP_051471062.1 or WP_051471130.1 | -
Potassium transport out via proton antiport (periplasm) | Potassium [cytosol] + H+ [periplasm] → H+ [cytosol] + Potassium [periplasm] | several | - | WP_084270281.1 | -
Nickle (Ni+2) ABC transporter (periplasm) | ATP [cytosol] + H2O [cytosol] + Nickel [cytosol] → ADP [cytosol] + H+ [cytosol] + Phosphate [cytosol] + Nickel [periplasm] | several | 3.6.3.24 | WP_051470982.1 | -
Nickel transport via ABC system (uptake, periplasm) | ATP [cytosol] + H2O [cytosol] + Nickel [periplasm] → ADP [cytosol] + H+ [cytosol] + Nickel [cytosol] + Phosphate [cytosol] | several | 3.6.3.24 | WP_051470900.1 and WP_051470912.1 and WP_084269439.1 | -
Nickle (Ni+2) transport out via proton antiport (periplasm) | Nickel [cytosol] + H+ [periplasm] → H+ [cytosol] + Nickel [periplasm] | several | - | WP_026909806.1 or WP_026910618.1 | -